Alanine and Aspartate Metabolism in Cloacibacillus porcorum CL 84
Subsystem of EMBL GEMs Cloacibacillus porcorum CL 84, a genome-scale metabolic model of Cloacibacillus porcorum CL 84. It holds 7 reactions and 11 genes.
The model file names no subsystems; reactions are grouped by the subsystem or pathway that their identifiers have in BiGG, VMH, KEGG or MetaCyc, so a group may be only a fragment of its pathway.

reaction | equation | compartment | EC | gene rule | PMID
ALAR: Alanine racemase | L-Alanine <-> D-Alanine | cytosol | 5.1.1.1 | alr [WP_066746595_1] | -
ALATA_L: L-alanine transaminase | 2-Oxoglutarate + L-Alanine <-> L-Glutamate + Pyruvate | cytosol | 2.6.1.2 | BED41_RS04460 [WP_066743504_1] | -
ASPTA: Aspartate transaminase | 2-Oxoglutarate + L-Aspartate <-> L-Glutamate + Oxaloacetate | cytosol | 2.6.1.1 | BED41_RS00435 [WP_066741673_1] or BED41_RS00690 [WP_066741778_1] or BED41_RS03880 [WP_066743289_1] or BED41_RS10895 [WP_066745995_1] or WP_084002332.1 | -
ASPTA6: E L-alanine-alpha-keto acid aminotransferase | L-Alanine + Oxaloacetate <-> L-Aspartate + Pyruvate | cytosol | 2.6.1.12 | WP_084002332.1 | -
ASNS1: Asparagine synthase (glutamine-hydrolysing) | L-Aspartate + ATP + L-Glutamine + H2O -> AMP + L-Asparagine + L-Glutamate + H+ + Diphosphate | cytosol | 6.3.5.4 | asnB [WP_066745246_1] | -
ASNN: L-asparaginase | L-Asparagine + H2O -> L-Aspartate + Ammonium | cytosol | 3.5.1.38 | WP_084002254.1 or WP_084002295.1 | -
ASPO1: L-aspartate oxidase | L-Aspartate + H2O + O2 -> Hydrogen peroxide + Ammonium + Oxaloacetate | cytosol | 1.4.3.2 | BED41_RS11845 [WP_066746528_1] | -